Pathway: Starch and sucrose metabolism - Desulfofustis limnaeus
KEGG pathway dlm00500
Organism: Desulfofustis limnaeus (Prokaryotes > Bacteria > Thermodesulfobacteriota > Desulfofustis)
Genes are placed on KEGG's reference pathway by orthology. The organism may not use every step.
Class: Metabolism > Carbohydrate metabolism

Glycogen biosynthesis, glucose-1P => glycogen/starch (module M00854, complete in this genome):
(1) D-Glucose 1-phosphate => UDP-glucose. UTP + D-Glucose 1-phosphate <=> Diphosphate + UDP-glucose (R00289, EC 2.7.7.9). Catalysed by UTP--glucose-1-phosphate uridylyltransferase: DPPLL_14730.
(2) UDP-glucose => Amylose. Reaction R00292. No gene is listed for this step.
(3) From the substrate of step 1: D-Glucose 1-phosphate => ADP-glucose. ATP + D-Glucose 1-phosphate <=> Diphosphate + ADP-glucose (R00948, EC 2.7.7.27). Catalysed by glucose-1-phosphate adenylyltransferase: DPPLL_05460, glgC (DPPLL_05470).
(4) ADP-glucose => Amylose. ADP-glucose + Amylose <=> ADP + Amylose (R02421, EC 2.4.1.21). Catalysed by starch synthase: glgA1 (DPPLL_01430).
(5) Amylose <=> Starch (R02110, EC 2.4.1.18). Catalysed by 1,4-alpha-glucan branching enzyme: glgB (DPPLL_14630).

Glycogen degradation, glycogen => glucose-6P (module M00855, partly present):
(1) Starch => D-Glucose 1-phosphate. Starch + Orthophosphate <=> Amylose + D-Glucose 1-phosphate (R02111, EC 2.4.1.1). Catalysed by glycogen phosphorylase: glgP (DPPLL_09190); 4-alpha-glucanotransferase: DPPLL_13980.
(2) D-Glucose 1-phosphate <=> D-Glucose 6-phosphate (R08639, EC 5.4.2.2). Catalysed by phosphomannomutase / phosphoglucomutase: xanA (DPPLL_28390).

Further reactions:
- Starch => Maltodextrin. Starch + n H2O <=> (n+1) Maltodextrin (R11261, EC 3.2.1.68). Catalysed by isoamylase: glgX (DPPLL_02050).
- D-Glucose => D-Glucose 6-phosphate. ATP + D-Glucose <=> ADP + D-Glucose 6-phosphate (R00299, EC 2.7.1.2). Catalysed by glucokinase: glk (DPPLL_33480).
- D-Glucose 6-phosphate <=> D-Fructose 6-phosphate (R00771, EC 5.3.1.9). Catalysed by glucose-6-phosphate isomerase: pgi (DPPLL_01090).
- Maltose => D-Glucose + Amylose. Amylose + n D-Glucose <=> n Maltose (R05196, EC 2.4.1.25). Catalysed by 4-alpha-glucanotransferase: DPPLL_13980.
- UDP-glucose => Sucrose 6'-phosphate. UDP-glucose + D-Fructose 6-phosphate <=> UDP + Sucrose 6'-phosphate (R00766, EC 2.4.1.14). Catalysed by sucrose-phosphate synthase: sps (DPPLL_17650).
- D-Fructose => D-Fructose 6-phosphate. ATP + D-Fructose <=> ADP + D-Fructose 6-phosphate (R00760, EC 2.7.1.4). Catalysed by fructokinase: DPPLL_38130.
- D-Fructose + UDP-glucose => Sucrose. UDP-glucose + D-Fructose <=> UDP + Sucrose (R00806, EC 2.4.1.13). Catalysed by sucrose synthase: DPPLL_17640.

Modules complete in this genome:
- Glycogen biosynthesis, glucose-1P => glycogen/starch (M00854)
